Organism: Paracoccus seriniphilus. Proteins placed by automatic annotation (unreviewed entries).

Sub-pathway: phosphatidylglycerol from CDP-diacylglycerol
Step 2 of 2: phosphatidylglycerophosphatase (EC 3.1.3.27). Genes: SAMN05444959_10384 (A0A239PRR5)
  a 1,2-diacyl-sn-glycero-3-phospho-(1'-sn-glycero-3'-phosphate) + H2O = a 1,2-diacyl-sn-glycero-3-phospho-(1'-sn-glycerol) + phosphate [RHEA:33751]

Pathway: phosphatidylglycerol biosynthesis (phospholipid metabolism) in Paracoccus seriniphilus.
